MapMan bin: Cell cycle organisation > mitosis and meiosis > chromatin condensation > condensin I complex > component CAP-H
Species: Citrus clementina
Database: MapMan bin assignment (PLAZA 5.0)
Identifier: 13.3.1.2.3
Parent bin: Cell cycle organisation > mitosis and meiosis > chromatin condensation > condensin I complex

Genes assigned to this bin (2):
- LOC18051021 (condensin complex subunit 2)
- LOC18055220 (condensin complex subunit 2)
